# Nitrotoluene degradation - Serratia fonticola GS2
KEGG pathway sfg00633
Organism: Serratia fonticola GS2 (Prokaryotes > Bacteria > Enterobacteria > Serratia)
The steps and any description are KEGG's general ones. This genome's genes are matched to them by orthology.
Class: Metabolism > Xenobiotics biodegradation and metabolism

[Reactions]
  Trinitrotoluene => 4-Hydroxylamino-2,6-dinitrotoluene. Trinitrotoluene + 2 NADPH + 2 H+ <=> 4-Hydroxylamino-2,6-dinitrotoluene + 2 NADP+ + H2O (R08014, EC 1.-.-.-). Catalysed by N-ethylmaleimide reductase: AV650_16020.
  2,4-Diamino-6-nitrotoluene <=> 2,4-Diamino-6-hydroxylaminotoluene (R08034, EC 1.12.99.6). Catalysed by hydrogenase large subunit: AV650_14035; hydrogenase small subunit: AV650_14020.
  Trinitrotoluene => 4-Hydroxylamino-2,6-dinitrotoluene. Trinitrotoluene + 2 NADH + 2 H+ <=> 4-Hydroxylamino-2,6-dinitrotoluene + 2 NAD+ + H2O (R08017, EC 1.-.-.-). Catalysed by N-ethylmaleimide reductase: AV650_16020.
  Trinitrotoluene => 2-Hydroxylamino-4,6-dinitrotoluene. Trinitrotoluene + 2 NADH + 2 H+ <=> 2-Hydroxylamino-4,6-dinitrotoluene + 2 NAD+ + H2O (R08042, EC 1.-.-.-). Catalysed by N-ethylmaleimide reductase: AV650_16020.

[Compounds on the reference map, across all species]
4-Cresol; (S)-Methylmalonate semialdehyde; 2,4-Dinitrotoluene; 2,4-Diaminotoluene; Trinitrotoluene; 4-Hydroxylamino-2,6-dinitrotoluene; 2-Hydroxylamino-4,6-dinitrotoluene; 4-Amino-2,6-dinitrotoluene; 2-Amino-4,6-dinitrotoluene; 2,4-Diamino-6-nitrotoluene; 2,6-Diamino-4-nitrotoluene; 2-Amino-4-nitrotoluene; 2,4-Diamino-6-hydroxylaminotoluene; 2,4,6-Triaminotoluene; 2,4,6-Trihydroxytoluene; 2,4-Dihydroxylamino-6-nitrotoluene; 4-Amino-2-hydroxylamino-6-nitrotoluene; 4,4',6,6'-Tetranitro-2,2'-azoxytoluene; 2,4',6,6'-Tetranitro-2',4-azoxytoluene; 2,2',6,6'-Tetranitro-4,4'-azoxytoluene; 2-Amino-5-hydroxyl-4-hydroxylamino-6-nitrotoluene; 4-Acetamido-2-amino-6-nitrotoluene; 4-Methyl-5-nitrocatechol; 2-Hydroxy-5-methylquinone; 2,4,5-Trihydroxytoluene; cis,cis-2,4-Dihydroxy-5-methyl-6-oxo-2,4-hexadienoate; 4-Amino-2-nitrotoluene

[Related pathways]
  Valine, leucine and isoleucine degradation; Toluene degradation
